# Fatty acid degradation - Photobacterium atrarenae
KEGG pathway pate00071
Organism: Photobacterium atrarenae (Prokaryotes > Bacteria > other Gammaproteobacteria > Photobacterium)
Derived from the reference map by orthology, which does not show that the pathway is active here.
Only part of this genome's gene assignments is listed here.
Class: Metabolism > Lipid metabolism

beta-Oxidation (module M00087, complete in this genome):
1. Palmitoyl-CoA => trans-Hexadec-2-enoyl-CoA. Palmitoyl-CoA + FAD <=> trans-Hexadec-2-enoyl-CoA + FADH2 (R01279, EC 1.3.99.-). Catalysed by acyl-CoA dehydrogenase: fadE (NNL38_03270).
2. trans-Hexadec-2-enoyl-CoA <=> (S)-3-Hydroxyhexadecanoyl-CoA. (S)-3-Hydroxyhexadecanoyl-CoA <=> trans-Hexadec-2-enoyl-CoA + H2O (R04738, EC 4.2.1.17). Catalysed by 3-hydroxyacyl-CoA dehydrogenase / enoyl-CoA hydratase / 3-hydroxybutyryl-CoA epimerase: fadJ (NNL38_04035); 3-hydroxyacyl-CoA dehydrogenase / enoyl-CoA hydratase / 3-hydroxybutyryl-CoA epimerase / enoyl-CoA isomerase: fadB (NNL38_00085).
3. (S)-3-Hydroxyhexadecanoyl-CoA <=> 3-Oxopalmitoyl-CoA. (S)-3-Hydroxyhexadecanoyl-CoA + NAD+ <=> 3-Oxopalmitoyl-CoA + NADH + H+ (R04737, EC 1.1.1.35). Catalysed by 3-hydroxyacyl-CoA dehydrogenase / enoyl-CoA hydratase / 3-hydroxybutyryl-CoA epimerase: fadJ; 3-hydroxyacyl-CoA dehydrogenase / enoyl-CoA hydratase / 3-hydroxybutyryl-CoA epimerase / enoyl-CoA isomerase: fadB.
4. 3-Oxopalmitoyl-CoA <=> Tetradecanoyl-CoA + Acetyl-CoA. Tetradecanoyl-CoA + Acetyl-CoA <=> CoA + 3-Oxopalmitoyl-CoA (R03991, EC 2.3.1.16). Catalysed by acetyl-CoA acyltransferase: fadA (NNL38_00080), fadI (NNL38_04030).
5. Tetradecanoyl-CoA => trans-Tetradec-2-enoyl-CoA. Tetradecanoyl-CoA + FAD <=> trans-Tetradec-2-enoyl-CoA + FADH2 (R03990, EC 1.3.99.-). Catalysed by acyl-CoA dehydrogenase: fadE.
6. trans-Tetradec-2-enoyl-CoA <=> (S)-3-Hydroxytetradecanoyl-CoA. (S)-3-Hydroxytetradecanoyl-CoA <=> trans-Tetradec-2-enoyl-CoA + H2O (R04740, EC 4.2.1.17). Catalysed by 3-hydroxyacyl-CoA dehydrogenase / enoyl-CoA hydratase / 3-hydroxybutyryl-CoA epimerase: fadJ; 3-hydroxyacyl-CoA dehydrogenase / enoyl-CoA hydratase / 3-hydroxybutyryl-CoA epimerase / enoyl-CoA isomerase: fadB.
7. (S)-3-Hydroxytetradecanoyl-CoA <=> 3-Oxotetradecanoyl-CoA. (S)-3-Hydroxytetradecanoyl-CoA + NAD+ <=> 3-Oxotetradecanoyl-CoA + NADH (R04739, EC 1.1.1.35). Catalysed by 3-hydroxyacyl-CoA dehydrogenase / enoyl-CoA hydratase / 3-hydroxybutyryl-CoA epimerase: fadJ; 3-hydroxyacyl-CoA dehydrogenase / enoyl-CoA hydratase / 3-hydroxybutyryl-CoA epimerase / enoyl-CoA isomerase: fadB.
8. 3-Oxotetradecanoyl-CoA <=> Lauroyl-CoA + Acetyl-CoA. Lauroyl-CoA + Acetyl-CoA <=> CoA + 3-Oxotetradecanoyl-CoA (R03858, EC 2.3.1.16). Catalysed by acetyl-CoA acyltransferase: fadA, fadI.
9. Lauroyl-CoA => 2-trans-Dodecenoyl-CoA. Lauroyl-CoA + FAD <=> 2-trans-Dodecenoyl-CoA + FADH2 (R03857, EC 1.3.99.-). Catalysed by acyl-CoA dehydrogenase: fadE.
10. 2-trans-Dodecenoyl-CoA <=> (S)-3-Hydroxydodecanoyl-CoA. (S)-3-Hydroxydodecanoyl-CoA <=> 2-trans-Dodecenoyl-CoA + H2O (R04170, EC 4.2.1.17). Catalysed by 3-hydroxyacyl-CoA dehydrogenase / enoyl-CoA hydratase / 3-hydroxybutyryl-CoA epimerase: fadJ; 3-hydroxyacyl-CoA dehydrogenase / enoyl-CoA hydratase / 3-hydroxybutyryl-CoA epimerase / enoyl-CoA isomerase: fadB.
11. (S)-3-Hydroxydodecanoyl-CoA <=> 3-Oxododecanoyl-CoA. (S)-3-Hydroxydodecanoyl-CoA + NAD+ <=> 3-Oxododecanoyl-CoA + NADH + H+ (R04741, EC 1.1.1.35). Catalysed by 3-hydroxyacyl-CoA dehydrogenase / enoyl-CoA hydratase / 3-hydroxybutyryl-CoA epimerase: fadJ; 3-hydroxyacyl-CoA dehydrogenase / enoyl-CoA hydratase / 3-hydroxybutyryl-CoA epimerase / enoyl-CoA isomerase: fadB.
12. 3-Oxododecanoyl-CoA <=> Decanoyl-CoA + Acetyl-CoA. Decanoyl-CoA + Acetyl-CoA <=> CoA + 3-Oxododecanoyl-CoA (R04742, EC 2.3.1.16). Catalysed by acetyl-CoA acyltransferase: fadA, fadI.
13. Decanoyl-CoA => trans-Dec-2-enoyl-CoA. Decanoyl-CoA + FAD <=> trans-Dec-2-enoyl-CoA + FADH2 (R04754, EC 1.3.99.-). Catalysed by acyl-CoA dehydrogenase: fadE.
14. trans-Dec-2-enoyl-CoA <=> (S)-Hydroxydecanoyl-CoA. (S)-Hydroxydecanoyl-CoA <=> trans-Dec-2-enoyl-CoA + H2O (R04744, EC 4.2.1.17). Catalysed by 3-hydroxyacyl-CoA dehydrogenase / enoyl-CoA hydratase / 3-hydroxybutyryl-CoA epimerase: fadJ; 3-hydroxyacyl-CoA dehydrogenase / enoyl-CoA hydratase / 3-hydroxybutyryl-CoA epimerase / enoyl-CoA isomerase: fadB.
15. (S)-Hydroxydecanoyl-CoA <=> 3-Oxodecanoyl-CoA. Reaction R04743.
16. 3-Oxodecanoyl-CoA <=> Octanoyl-CoA + Acetyl-CoA. Octanoyl-CoA + Acetyl-CoA <=> CoA + 3-Oxodecanoyl-CoA (R03778, EC 2.3.1.16). Catalysed by acetyl-CoA acyltransferase: fadA, fadI.
17. Octanoyl-CoA => trans-Oct-2-enoyl-CoA. Octanoyl-CoA + FAD <=> trans-Oct-2-enoyl-CoA + FADH2 (R03777, EC 1.3.99.-). Catalysed by acyl-CoA dehydrogenase: fadE.
18. trans-Oct-2-enoyl-CoA <=> (S)-3-Hydroxyoctanoyl-CoA. (S)-3-Hydroxyoctanoyl-CoA <=> trans-Oct-2-enoyl-CoA + H2O (R04746, EC 4.2.1.17). Catalysed by 3-hydroxyacyl-CoA dehydrogenase / enoyl-CoA hydratase / 3-hydroxybutyryl-CoA epimerase: fadJ; 3-hydroxyacyl-CoA dehydrogenase / enoyl-CoA hydratase / 3-hydroxybutyryl-CoA epimerase / enoyl-CoA isomerase: fadB.
19. (S)-3-Hydroxyoctanoyl-CoA <=> 3-Oxooctanoyl-CoA. (S)-3-Hydroxyoctanoyl-CoA + NAD+ <=> 3-Oxooctanoyl-CoA + NADH + H+ (R04745, EC 1.1.1.35). Catalysed by 3-hydroxyacyl-CoA dehydrogenase / enoyl-CoA hydratase / 3-hydroxybutyryl-CoA epimerase: fadJ; 3-hydroxyacyl-CoA dehydrogenase / enoyl-CoA hydratase / 3-hydroxybutyryl-CoA epimerase / enoyl-CoA isomerase: fadB.
20. 3-Oxooctanoyl-CoA <=> Hexanoyl-CoA + Acetyl-CoA. Hexanoyl-CoA + Acetyl-CoA <=> CoA + 3-Oxooctanoyl-CoA (R04747, EC 2.3.1.16). Catalysed by acetyl-CoA acyltransferase: fadA, fadI.
21. Hexanoyl-CoA => trans-Hex-2-enoyl-CoA. Hexanoyl-CoA + FAD <=> trans-Hex-2-enoyl-CoA + FADH2 (R04751, EC 1.3.99.-). Catalysed by acyl-CoA dehydrogenase: fadE.
22. trans-Hex-2-enoyl-CoA <=> (S)-Hydroxyhexanoyl-CoA. (S)-Hydroxyhexanoyl-CoA <=> trans-Hex-2-enoyl-CoA + H2O (R04749, EC 4.2.1.17). Catalysed by 3-hydroxyacyl-CoA dehydrogenase / enoyl-CoA hydratase / 3-hydroxybutyryl-CoA epimerase: fadJ; 3-hydroxyacyl-CoA dehydrogenase / enoyl-CoA hydratase / 3-hydroxybutyryl-CoA epimerase / enoyl-CoA isomerase: fadB.
23. (S)-Hydroxyhexanoyl-CoA <=> 3-Oxohexanoyl-CoA. (S)-Hydroxyhexanoyl-CoA + NAD+ <=> 3-Oxohexanoyl-CoA + NADH + H+ (R04748, EC 1.1.1.35). Catalysed by 3-hydroxyacyl-CoA dehydrogenase / enoyl-CoA hydratase / 3-hydroxybutyryl-CoA epimerase: fadJ; 3-hydroxyacyl-CoA dehydrogenase / enoyl-CoA hydratase / 3-hydroxybutyryl-CoA epimerase / enoyl-CoA isomerase: fadB.
24. 3-Oxohexanoyl-CoA <=> Butanoyl-CoA + Acetyl-CoA. Acetyl-CoA + Butanoyl-CoA <=> CoA + 3-Oxohexanoyl-CoA (R01177, EC 2.3.1.16, 2.3.1.9). Catalysed by acetyl-CoA C-acetyltransferase: NNL38_16130, NNL38_17370, NNL38_22620; acetyl-CoA acyltransferase: fadA, fadI.
25. Butanoyl-CoA => Crotonoyl-CoA. Butanoyl-CoA + FAD <=> FADH2 + Crotonoyl-CoA (R01175, EC 1.3.99.-). Catalysed by acyl-CoA dehydrogenase: fadE.
26. Crotonoyl-CoA <=> (S)-3-Hydroxybutanoyl-CoA. (S)-3-Hydroxybutanoyl-CoA <=> Crotonoyl-CoA + H2O (R03026, EC 4.2.1.17). Catalysed by 3-hydroxyacyl-CoA dehydrogenase / enoyl-CoA hydratase / 3-hydroxybutyryl-CoA epimerase: fadJ; 3-hydroxyacyl-CoA dehydrogenase / enoyl-CoA hydratase / 3-hydroxybutyryl-CoA epimerase / enoyl-CoA isomerase: fadB.
27. (S)-3-Hydroxybutanoyl-CoA <=> Acetoacetyl-CoA. (S)-3-Hydroxybutanoyl-CoA + NAD+ <=> Acetoacetyl-CoA + NADH + H+ (R01975, EC 1.1.1.35). Catalysed by 3-hydroxyacyl-CoA dehydrogenase / enoyl-CoA hydratase / 3-hydroxybutyryl-CoA epimerase: fadJ; 3-hydroxyacyl-CoA dehydrogenase / enoyl-CoA hydratase / 3-hydroxybutyryl-CoA epimerase / enoyl-CoA isomerase: fadB.
28. Acetoacetyl-CoA <=> Acetyl-CoA. 2 Acetyl-CoA <=> CoA + Acetoacetyl-CoA (R00238, EC 2.3.1.16, 2.3.1.9). Catalysed by acetyl-CoA C-acetyltransferase: NNL38_16130, NNL38_17370, NNL38_22620; acetyl-CoA acyltransferase: fadA, fadI.

Further reactions:
- Hexadecanoic acid <=> Palmitoyl-CoA. ATP + Hexadecanoic acid + CoA <=> AMP + Palmitoyl-CoA + Diphosphate (R01280, EC 6.2.1.3). Catalysed by long-chain-fatty-acid---CoA ligase: fadD (NNL38_04610), NNL38_14040, NNL38_17420, NNL38_18925.
- (S)-3-Hydroxybutanoyl-CoA <=> (R)-3-Hydroxybutanoyl-CoA (R03276, EC 5.1.2.3). Catalysed by 3-hydroxyacyl-CoA dehydrogenase / enoyl-CoA hydratase / 3-hydroxybutyryl-CoA epimerase: fadJ; 3-hydroxyacyl-CoA dehydrogenase / enoyl-CoA hydratase / 3-hydroxybutyryl-CoA epimerase / enoyl-CoA isomerase: fadB.
- cis,cis-3,6-Dodecadienoyl-CoA <=> trans,cis-Lauro-2,6-dienoyl-CoA (R04756, EC 5.3.3.8). Catalysed by 3-hydroxyacyl-CoA dehydrogenase / enoyl-CoA hydratase / 3-hydroxybutyryl-CoA epimerase / enoyl-CoA isomerase: fadB.
- Primary alcohol <=> Aldehyde. Primary alcohol + NAD+ <=> Aldehyde + NADH + H+ (R00623, EC 1.1.1.1). Catalysed by S-(hydroxymethyl)glutathione dehydrogenase / alcohol dehydrogenase: NNL38_12410; acetaldehyde dehydrogenase / alcohol dehydrogenase: adhE (NNL38_04745); alcohol dehydrogenase: yiaY (NNL38_05050).
- Aldehyde <=> Fatty acid. Aldehyde + NAD+ + H2O <=> Fatty acid + NADH + H+ (R00631, EC 1.2.1.3). Catalysed by aldehyde dehydrogenase (NAD+): NNL38_08125.
- Oxidized rubredoxin => Reduced rubredoxin. 2 Reduced rubredoxin + NAD+ + H+ <=> 2 Oxidized rubredoxin + NADH (R02000, EC 1.18.1.1). Catalysed by rubredoxin---NAD+ reductase: NNL38_08115.

Modules complete in this genome:
- beta-Oxidation, acyl-CoA synthesis (M00086)
- beta-Oxidation (M00087)
